L-isoleucine biosynthesis in Nakamurella panacisegetis

Class: Amino-acid biosynthesis. Proteins placed by automatic annotation (unreviewed entries).

Sub-pathway: 2-oxobutanoate from L-threonine
Step 1 of 1: threonine ammonia-lyase (EC 4.3.1.19). Genes: SAMN04515671_0486 (A0A1H0IFJ0), ilvA (SAMN04515671_1941, A0A1H0M7M3)
  L-threonine = 2-oxobutanoate + NH4(+) [RHEA:22108]

Sub-pathway: 2-oxobutanoate from pyruvate
Step 1 of 3: (R)-citramalate synthase (EC 2.3.3.21). Genes: SAMN04515671_0257 (A0A1H0HX76)
  pyruvate + acetyl-CoA + H2O = (3R)-citramalate + CoA + H(+) [RHEA:19045]

Sub-pathway: L-isoleucine from 2-oxobutanoate
Step 1 of 4: acetolactate synthase (EC 2.2.1.6). Genes: SAMN04515671_0264 (A0A1H0HXT1), SAMN04515671_0263 (A0A1H0HXV7)
  2 pyruvate + H(+) = (2S)-2-acetolactate + CO2 [RHEA:25249]
Step 2 of 4: ketol-acid reductoisomerase (NADP(+)) (EC 1.1.1.86); ketol-acid reductoisomerase [NAD(P)(+)] (EC 1.1.1.383). Genes: ilvC (SAMN04515671_0262, A0A1H0HYL0)
  (2R)-2,3-dihydroxy-3-methylbutanoate + NADP(+) = (2S)-2-acetolactate + NADPH + H(+) [RHEA:22068]
  (2R,3R)-2,3-dihydroxy-3-methylpentanoate + NADP(+) = (S)-2-ethyl-2-hydroxy-3-oxobutanoate + NADPH + H(+) [RHEA:13493]
Step 3 of 4: dihydroxy-acid dehydratase (EC 4.2.1.9). Genes: ilvD (SAMN04515671_0266, A0A1H0HY41), ilvD (SAMN04515671_0399, A0A1H0I7S8)
  (2R)-2,3-dihydroxy-3-methylbutanoate = 3-methyl-2-oxobutanoate + H2O [RHEA:24809]
  (2R,3R)-2,3-dihydroxy-3-methylpentanoate = (S)-3-methyl-2-oxopentanoate + H2O [RHEA:27694]
Step 4 of 4: branched-chain-amino-acid transaminase (EC 2.6.1.42). Genes: SAMN04515671_4437 (A0A1H0T2S2)
  L-valine + 2-oxoglutarate = 3-methyl-2-oxobutanoate + L-glutamate [RHEA:24813]
  L-leucine + 2-oxoglutarate = 4-methyl-2-oxopentanoate + L-glutamate [RHEA:18321]
  L-isoleucine + 2-oxoglutarate = (S)-3-methyl-2-oxopentanoate + L-glutamate [RHEA:24801]
